Organism: Sulfurihydrogenibium azorense Az-Fu1, genome GCF_000021545.1 (Aquificota); 2 of 11 orthologous groups of one pathway present.

- CutA, Glyceraldehyde dehydrogenase large chain (COG1529; EC 1.2.99.8): SULAZ_RS06185 (WP_012673478.1, 709 aa)
  D-glyceraldehyde + A + H2O = (R)-glycerate + AH2 + H(+)
- CutC, Glyceraldehyde dehydrogenase small chain (COG2080; EC 1.2.99.8): SULAZ_RS06190 (WP_012674972.1, 152 aa)
  D-glyceraldehyde + A + H2O = (R)-glycerate + AH2 + H(+)
Not found in this genome: Gdh (COG1063), Gld (COG2303), Gnl (COG3386), GntK (COG3265), GntF (COG1070), Gad (COG4948), CutB (COG1319), GckA (COG2379), GarK (COG1929)

Pathway or system: Non-phosphorylated Entner-Doudoroff pathway.
